IMP biosynthesis via de novo pathway in Frankia casuarinae

Class: Purine metabolism. Proteins placed by automatic annotation (unreviewed entries).

Sub-pathway: IMP from 5-formamido-1-(5-phospho-D-ribosyl)imidazole-4-carboxamide
Step 1 of 1: IMP cyclohydrolase (EC 3.5.4.10); phosphoribosylaminoimidazolecarboxamide formyltransferase (EC 2.1.2.3). Genes: purH (Francci3_0657, Q2JFA1)
  IMP + H2O = 5-formamido-1-(5-phospho-D-ribosyl)imidazole-4-carboxamide [RHEA:18445]
  (6R)-10-formyltetrahydrofolate + 5-amino-1-(5-phospho-beta-D-ribosyl)imidazole-4-carboxamide = 5-formamido-1-(5-phospho-D-ribosyl)imidazole-4-carboxamide + (6S)-5,6,7,8-tetrahydrofolate [RHEA:22192]

Sub-pathway: N(1)-(5-phospho-D-ribosyl)glycinamide from 5-phospho-alpha-D-ribose 1-diphosphate
Step 1 of 2: amidophosphoribosyltransferase (EC 2.4.2.14). Genes: purF (Francci3_0094, Q2JGV4)
  5-phospho-beta-D-ribosylamine + L-glutamate + diphosphate = 5-phospho-alpha-D-ribose 1-diphosphate + L-glutamine + H2O [RHEA:14905]
Step 2 of 2: phosphoribosylamine--glycine ligase (EC 6.3.4.13). Genes: purD (Francci3_4370, Q2J4S6)
  5-phospho-beta-D-ribosylamine + glycine + ATP = N(1)-(5-phospho-beta-D-ribosyl)glycinamide + ADP + phosphate + H(+) [RHEA:17453]

Sub-pathway: N(2)-formyl-N(1)-(5-phospho-D-ribosyl)glycinamide from N(1)-(5-phospho-D-ribosyl)glycinamide (10-formyl THF route)
Step 1 of 1: phosphoribosylglycinamide formyltransferase 1 (EC 2.1.2.2). Genes: purN (Francci3_1020, Q2JE89), purN (Francci3_0656, Q2JFA2)
  N(1)-(5-phospho-beta-D-ribosyl)glycinamide + (6R)-10-formyltetrahydrofolate = N(2)-formyl-N(1)-(5-phospho-beta-D-ribosyl)glycinamide + (6S)-5,6,7,8-tetrahydrofolate + H(+) [RHEA:15053]

Sub-pathway: 5-amino-1-(5-phospho-D-ribosyl)imidazole from N(2)-formyl-N(1)-(5-phospho-D-ribosyl)glycinamide
Step 1 of 2: phosphoribosylformylglycinamidine synthase (EC 6.3.5.3). Genes: purS (Francci3_4429, Q2J4L7)
  N(2)-formyl-N(1)-(5-phospho-beta-D-ribosyl)glycinamide + L-glutamine + ATP + H2O = 2-formamido-N(1)-(5-O-phospho-beta-D-ribosyl)acetamidine + L-glutamate + ADP + phosphate + H(+) [RHEA:17129]
Step 2 of 2: phosphoribosylformylglycinamidine cyclo-ligase (EC 6.3.3.1). Genes: purM (Francci3_0095, Q2JGV3)
  2-formamido-N(1)-(5-O-phospho-beta-D-ribosyl)acetamidine + ATP = 5-amino-1-(5-phospho-beta-D-ribosyl)imidazole + ADP + phosphate + H(+) [RHEA:23032]

Sub-pathway: 5-amino-1-(5-phospho-D-ribosyl)imidazole-4-carboxylate from 5-amino-1-(5-phospho-D-ribosyl)imidazole (N5-CAIR route)
Step 2 of 2: 5-(carboxyamino)imidazole ribonucleotide mutase (EC 5.4.99.18). Genes: purE (Francci3_4371, Q2J4S5)
  5-carboxyamino-1-(5-phospho-D-ribosyl)imidazole + H(+) = 5-amino-1-(5-phospho-D-ribosyl)imidazole-4-carboxylate [RHEA:13193]

Sub-pathway: 5-amino-1-(5-phospho-D-ribosyl)imidazole-4-carboxamide from 5-amino-1-(5-phospho-D-ribosyl)imidazole-4-carboxylate
Step 1 of 2: phosphoribosylaminoimidazolesuccinocarboxamide synthase (EC 6.3.2.6). Genes: purC (Francci3_4373, Q2J4S3)
  5-amino-1-(5-phospho-D-ribosyl)imidazole-4-carboxylate + L-aspartate + ATP = (2S)-2-[5-amino-1-(5-phospho-beta-D-ribosyl)imidazole-4-carboxamido]succinate + ADP + phosphate + 2 H(+) [RHEA:22628]
Step 2 of 2: adenylosuccinate lyase (EC 4.3.2.2). Genes: Francci3_4372 (Q2J4S4)
  (2S)-2-[5-amino-1-(5-phospho-beta-D-ribosyl)imidazole-4-carboxamido]succinate = 5-amino-1-(5-phospho-beta-D-ribosyl)imidazole-4-carboxamide + fumarate [RHEA:23920]
  N(6)-(1,2-dicarboxyethyl)-AMP = fumarate + AMP [RHEA:16853]
